Organism: Hymenobacter ginkgonis. Proteins placed by automatic annotation (unreviewed entries).

Member: ethanolamine ammonia-lyase (EC 4.3.1.7). Genes: eutC (GO988_01430, A0A7K1T9A7), eutB (GO988_01435, A0A7K1T9X9)
  ethanolamine = acetaldehyde + NH4(+) [RHEA:15313]

Pathway: ethanolamine degradation (amine and polyamine degradation) in Hymenobacter ginkgonis.
